# Tp2g26080 targets

Organism: Thellungiella parvula
Source: PlantRegMap
Method: promoter motif matches that lie in conserved elements or pass the FunTFBS conservation filter

Targets with a functional binding site (FunTFBS) (58):
Tp3g22990, Tp5g13620, Tp6g26010, Tp7g14590, Tp2g16930, Tp1g23980, Tp7g36440, Tp6g18860, Tp2g12100, Tp7g29410, Tp7g21680, Tp2g22510, Tp4g28080, Tp5g04580, Tp1g28220, Tp2g26500, Tp3g20200, Tp1g28650, Tp1g18340, Tp3g32220, Tp5g05780, Tp7g26440, Tp7g28220, Tp5g27300, Tp6g38320,
Tp2g12000, Tp6g36510, Tp6g04040, Tp1g20220, Tp6g04060, Tp1g08790, Tp1g21340, Tp1g09460, Tp7g00420, Tp6g15030, Tp5g23810, Tp5g02450, Tp3g20710, Tp7g29350, Tp2g15590, Tp6g28630, Tp1g21170, Tp5g10520, Tp3g04390, Tp1g18810, Tp6g30860, Tp5g08400, Tp5g30520, Tp6g29250, Tp5g05810,
Tp5g06070, Tp6g18500, Tp5g02240, Tp4g21580, Tp5g02440, Tp6g15320, Tp1g36890, Tp1g28660

Targets with a motif in a conserved element (232):
Tp1g01710, Tp1g01840, Tp1g02530, Tp1g02630, Tp1g02960, Tp1g04470, Tp1g04630, Tp1g04750, Tp1g06320, Tp1g08640, Tp1g08750, Tp1g11720, Tp1g12830, Tp1g13110, Tp1g13270, Tp1g13610, Tp1g14220, Tp1g15010, Tp1g15020, Tp1g15810, Tp1g17650, Tp1g18320, Tp1g20130, Tp1g21510, Tp1g21710,
Tp1g24700, Tp1g24930, Tp1g25140, Tp1g25180, Tp1g25770, Tp1g25910, Tp1g26330, Tp1g28600, Tp1g32440, Tp1g34010, Tp1g34070, Tp1g34100, Tp1g34830, Tp1g36750, Tp1g41100, Tp1g41300, Tp1g41720, Tp2g00630, Tp2g00840, Tp2g00890, Tp2g00990, Tp2g01020, Tp2g01130, Tp2g02240, Tp2g02250,
Tp2g08490, Tp2g09050, Tp2g09880, Tp2g12040, Tp2g13080, Tp2g13380, Tp2g13890, Tp2g22710, Tp2g24680, Tp2g25340, Tp2g25800, Tp2g26100, Tp2g27780, Tp3g01860, Tp3g03110, Tp3g03640, Tp3g05380, Tp3g11390, Tp3g11930, Tp3g12840, Tp3g13120, Tp3g14210, Tp3g14390, Tp3g14740, Tp3g15740,
Tp3g16150, Tp3g16230, Tp3g16420, Tp3g17550, Tp3g18280, Tp3g20210, Tp3g21090, Tp3g24230, Tp3g24300, Tp3g24920, Tp3g31800, Tp3g32100, Tp3g32340, Tp3g32980, Tp3g33790, Tp4g01880, Tp4g02460, Tp4g03350, Tp4g05980, Tp4g08370, Tp4g08770, Tp4g11080, Tp4g11760, Tp4g13000, Tp4g13220,
Tp4g15290, Tp4g15680, Tp4g16370, Tp4g16990, Tp4g17550, Tp4g18190, Tp4g20240, Tp4g20540, Tp4g21400, Tp4g22110, Tp4g22330, Tp4g26730, Tp4g28320, Tp4g28810, Tp4g29020, Tp4g29280, Tp5g00250, Tp5g01400, Tp5g02230, Tp5g02710, Tp5g02860, Tp5g03800, Tp5g05210, Tp5g05300, Tp5g05310,
Tp5g06990, Tp5g07190, Tp5g07500, Tp5g08140, Tp5g08530, Tp5g08760, Tp5g08770, Tp5g09000, Tp5g10390, Tp5g10570, Tp5g10930, Tp5g12720, Tp5g12820, Tp5g14420, Tp5g15640, Tp5g16250, Tp5g22730, Tp5g23850, Tp5g24150, Tp5g24210, Tp5g24650, Tp5g24890, Tp5g25990, Tp5g26280, Tp5g26390,
Tp5g26400, Tp5g26410, Tp5g28300, Tp5g28950, Tp5g29050, Tp5g30200, Tp5g30850, Tp5g31390, Tp5g32070, Tp5g35100, Tp5g35120, Tp6g01840, Tp6g03180, Tp6g04460, Tp6g05690, Tp6g09010, Tp6g11200, Tp6g11680, Tp6g12050, Tp6g15120, Tp6g15180, Tp6g15450, Tp6g15460, Tp6g18720, Tp6g18770,
Tp6g20240, Tp6g22680, Tp6g22730, Tp6g23300, Tp6g23850, Tp6g25720, Tp6g27600, Tp6g27960, Tp6g28090, Tp6g28410, Tp6g29780, Tp6g29820, Tp6g30660, Tp6g31910, Tp6g32280, Tp6g32400, Tp6g33000, Tp6g33550, Tp6g34570, Tp6g37460, Tp6g38790, Tp6g40240, Tp7g02070, Tp7g02350, Tp7g07330,
Tp7g08470, Tp7g11250, Tp7g14230, Tp7g16440, Tp7g16860, Tp7g16980, Tp7g18240, Tp7g18300, Tp7g18510, Tp7g22360, Tp7g22410, Tp7g22980, Tp7g23250, Tp7g24590, Tp7g26470, Tp7g26910, Tp7g27030, Tp7g27630, Tp7g27640, Tp7g28080, Tp7g29110, Tp7g30870, Tp7g31740, Tp7g32840, Tp7g32950,
Tp7g33000, Tp7g33280, Tp7g34120, Tp7g34690, Tp7g35460, Tp7g36940, Tp7g37010
